Pathway: Pyrimidine metabolism - Paraclostridium sordellii
KEGG pathway psor00240
Organism: Paraclostridium sordellii (Prokaryotes > Bacteria > Clostridia > Paraclostridium)
Projected from a reference pathway through KEGG orthologs, so not all of it need apply to this organism.
Only part of this genome's gene assignments is listed here.
Class: Metabolism > Nucleotide metabolism

## De novo pyrimidine biosynthesis, glutamine (+ PRPP) => UMP (module M00051, partly present)
Step 1: L-Glutamine => Carbamoyl phosphate. 2 ATP + L-Glutamine + HCO3- + H2O <=> 2 ADP + Orthophosphate + L-Glutamate + Carbamoyl phosphate (R00575, EC 6.3.5.5). Catalysed by carbamoyl-phosphate synthase large subunit: RSJ16_10010, RSJ16_17265; carbamoyl-phosphate synthase small subunit: RSJ16_17270.
Step 2: Carbamoyl phosphate => N-Carbamoyl-L-aspartate. Carbamoyl phosphate + L-Aspartate <=> Orthophosphate + N-Carbamoyl-L-aspartate (R01397, EC 2.1.3.2). Catalysed by aspartate carbamoyltransferase catalytic subunit: RSJ16_16705.
Step 3: N-Carbamoyl-L-aspartate <=> (S)-Dihydroorotate. (S)-Dihydroorotate + H2O <=> N-Carbamoyl-L-aspartate (R01993, EC 3.5.2.3). Catalysed by dihydroorotase: RSJ16_16700.
Step 4: (S)-Dihydroorotate <=> Orotate. (S)-Dihydroorotate + NAD+ <=> Orotate + H+ + NADH (R01869, EC 1.3.1.14). Catalysed by dihydroorotate dehydrogenase (NAD+) catalytic subunit: RSJ16_16690.
Step 5: Orotate + 5-Phospho-alpha-D-ribose 1-diphosphate <=> Orotidine 5'-phosphate. Orotidine 5'-phosphate + Diphosphate <=> Orotate + 5-Phospho-alpha-D-ribose 1-diphosphate (R01870, EC 2.4.2.10). Catalysed by orotate phosphoribosyltransferase: RSJ16_16685.
Step 6: Orotidine 5'-phosphate => UMP. Orotidine 5'-phosphate <=> UMP + CO2 (R00965, EC 4.1.1.23). Catalysed by orotidine-5'-phosphate decarboxylase: RSJ16_17275.

## Pyrimidine deoxyribonucleotide biosynthesis, UDP => dTTP (module M00938, partly present)
Step 1: UDP => dUDP. dUDP + Thioredoxin disulfide + H2O <=> Thioredoxin + UDP (R02018, EC 1.17.4.1). Catalysed by ribonucleoside-diphosphate reductase alpha chain: RSJ16_09670, RSJ16_14285; ribonucleoside-diphosphate reductase beta chain: RSJ16_09665.
Step 2: dUDP <=> dUTP. Reaction R02331.
Step 3: dUTP => dUMP. dUTP + H2O <=> dUMP + Diphosphate (R02100, EC 3.6.1.23). Catalysed by dUTP diphosphatase: RSJ16_08135, RSJ16_16165.
Step 4: dUMP => dTMP. 5,10-Methylenetetrahydrofolate + dUMP + NADPH + H+ <=> Tetrahydrofolate + dTMP + NADP+ (R06613, EC 2.1.1.148). Catalysed by thymidylate synthase (FAD): RSJ16_00685.
Step 5: dTMP => dTDP. ATP + dTMP <=> ADP + dTDP (R02094, EC 2.7.4.9). Catalysed by dTMP kinase: RSJ16_01095.
Step 6: dTDP <=> dTTP. Reaction R02093.

## Further reactions
5,6-Dihydrouracil <=> 3-Ureidopropionate. 5,6-Dihydrouracil + H2O <=> 3-Ureidopropionate (R02269, EC 3.5.2.2). Catalysed by dihydropyrimidinase: RSJ16_02185.
(R)-5,6-Dihydrothymine <=> (R)-3-Ureidoisobutyrate. (R)-5,6-Dihydrothymine + H2O <=> (R)-3-Ureidoisobutyrate (R03055, EC 3.5.2.2). Catalysed by dihydropyrimidinase: RSJ16_02185.
UMP <=> UDP. ATP + UMP <=> ADP + UDP (R00158, EC 2.7.4.22). Catalysed by uridylate kinase: RSJ16_13010.
Uracil => UMP. UMP + Diphosphate <=> Uracil + 5-Phospho-alpha-D-ribose 1-diphosphate (R00966, EC 2.4.2.9). Catalysed by uracil phosphoribosyltransferase: RSJ16_01420; pyrimidine operon attenuation protein / uracil phosphoribosyltransferase: RSJ16_14810.
UMP => Uridine. UMP + H2O <=> Uridine + Orthophosphate (R00963, EC 3.1.3.5). Catalysed by 5'/3'-nucleotidase: RSJ16_10695.
Uridine => UMP. ATP + Uridine <=> ADP + UMP (R00964, EC 2.7.1.48). Catalysed by uridine kinase: RSJ16_14425, RSJ16_15970.
Uracil <=> Pseudouridine 5'-phosphate. Uracil + D-Ribose 5-phosphate <=> Pseudouridine 5'-phosphate + H2O (R01055, EC 4.2.1.70). Catalysed by pseudouridylate synthase: RSJ16_17225.
Uridine => UMP. UTP + Uridine <=> UDP + UMP (R00967). Catalysed by uridine kinase: RSJ16_14425, RSJ16_15970.
Uridine => UMP. GTP + Uridine <=> GDP + UMP (R00968, EC 2.7.1.48). Catalysed by uridine kinase: RSJ16_14425, RSJ16_15970.
Uridine => UMP. ITP + Uridine <=> IDP + UMP (R00970). Catalysed by uridine kinase: RSJ16_14425, RSJ16_15970.
Uridine <=> Uracil. Uridine + Orthophosphate <=> Uracil + alpha-D-Ribose 1-phosphate (R01876, EC 2.4.2.2). Catalysed by pyrimidine-nucleoside phosphorylase: deoA (RSJ16_10545), deoA (RSJ16_14445).
Uridine => UMP. dGTP + Uridine <=> dGDP + UMP (R01880). Catalysed by uridine kinase: RSJ16_14425, RSJ16_15970.
Uridine => UMP. dTTP + Uridine <=> dTDP + UMP (R02097). Catalysed by uridine kinase: RSJ16_14425, RSJ16_15970.
Uridine => UMP. dCTP + Uridine <=> dCDP + UMP (R02327). Catalysed by uridine kinase: RSJ16_14425, RSJ16_15970.
Uridine => UMP. dUTP + Uridine <=> dUDP + UMP (R02332). Catalysed by uridine kinase: RSJ16_14425, RSJ16_15970.
dUMP => dUDP. ATP + dUMP <=> ADP + dUDP (R02098, EC 2.7.4.9). Catalysed by dTMP kinase: RSJ16_01095.
dUMP => Deoxyuridine. dUMP + H2O <=> Deoxyuridine + Orthophosphate (R02102, EC 3.1.3.5). Catalysed by 5'/3'-nucleotidase: RSJ16_10695.
Deoxyuridine => dUMP. ATP + Deoxyuridine <=> ADP + dUMP (R02099, EC 2.7.1.21). Catalysed by thymidine kinase: RSJ16_01385.
Deoxyuridine <=> Uracil. Deoxyuridine + Orthophosphate <=> Uracil + 2-Deoxy-D-ribose 1-phosphate (R02484, EC 2.4.2.2). Catalysed by pyrimidine-nucleoside phosphorylase: deoA.
dTMP => Thymidine. dTMP + H2O <=> Thymidine + Orthophosphate (R01569, EC 3.1.3.5). Catalysed by 5'/3'-nucleotidase: RSJ16_10695.
Thymidine => dTMP. ATP + Thymidine <=> ADP + dTMP (R01567, EC 2.7.1.21). Catalysed by thymidine kinase: RSJ16_01385.
Thymidine <=> Thymine + 2-Deoxy-D-ribose 1-phosphate. Thymidine + Orthophosphate <=> Thymine + 2-Deoxy-D-ribose 1-phosphate (R01570, EC 2.4.2.2). Catalysed by pyrimidine-nucleoside phosphorylase: deoA.
UTP => dUTP. UTP + Formate <=> dUTP + CO2 + H2O (R11635, EC 1.1.98.6). Catalysed by ribonucleoside-triphosphate reductase (formate): RSJ16_01000, RSJ16_02500.
Cytosine => Uracil. Cytosine + H2O <=> Uracil + Ammonia (R00974, EC 3.5.4.1). Catalysed by cytosine/creatinine deaminase: RSJ16_06110, RSJ16_10660.
Cytosine <=> Cytidine. Cytidine + Orthophosphate <=> Cytosine + alpha-D-Ribose 1-phosphate (R02296, EC 2.4.2.2). Catalysed by pyrimidine-nucleoside phosphorylase: deoA.
Cytidine => CMP. ATP + Cytidine <=> ADP + CMP (R00513, EC 2.7.1.48). Catalysed by uridine kinase: RSJ16_14425, RSJ16_15970.
CMP => Cytidine. CMP + H2O <=> Cytidine + Orthophosphate (R00511, EC 3.1.3.5). Catalysed by 5'/3'-nucleotidase: RSJ16_10695.
Cytidine => CMP. UTP + Cytidine <=> UDP + CMP (R00516). Catalysed by uridine kinase: RSJ16_14425, RSJ16_15970.
CMP <=> CDP. ATP + CMP <=> ADP + CDP (R00512, EC 2.7.4.25). Catalysed by CMP/dCMP kinase: RSJ16_09630.
CDP => dCDP. dCDP + Thioredoxin disulfide + H2O <=> Thioredoxin + CDP (R02024, EC 1.17.4.1). Catalysed by ribonucleoside-diphosphate reductase alpha chain: RSJ16_09670, RSJ16_14285; ribonucleoside-diphosphate reductase beta chain: RSJ16_09665.
dCMP => dUMP. dCMP + H2O <=> dUMP + Ammonia (R01663, EC 3.5.4.12). Catalysed by dCMP deaminase: RSJ16_10690.
dCMP => Deoxycytidine. dCMP + H2O <=> Deoxycytidine + Orthophosphate (R01664, EC 3.1.3.5). Catalysed by 5'/3'-nucleotidase: RSJ16_10695.
Deoxycytidine => dCMP. ATP + Deoxycytidine <=> ADP + dCMP (R01666, EC 2.7.1.74). Catalysed by deoxyadenosine/deoxycytidine kinase: RSJ16_16670.
dCMP <=> dCDP. ATP + dCMP <=> ADP + dCDP (R01665, EC 2.7.4.25). Catalysed by CMP/dCMP kinase: RSJ16_09630.
Deoxycytidine => Deoxyuridine. Deoxycytidine + H2O <=> Deoxyuridine + Ammonia (R02485, EC 3.5.4.5). Catalysed by cytidine deaminase: RSJ16_03660.
Cytidine => CMP. GTP + Cytidine <=> GDP + CMP (R00517, EC 2.7.1.48). Catalysed by uridine kinase: RSJ16_14425, RSJ16_15970.
Cytidine => CMP. dATP + Cytidine <=> dADP + CMP (R01548). Catalysed by uridine kinase: RSJ16_14425, RSJ16_15970.
Cytidine => Uridine. Cytidine + H2O <=> Uridine + Ammonia (R01878, EC 3.5.4.5). Catalysed by cytidine deaminase: RSJ16_03660.
Cytidine => CMP. dGTP + Cytidine <=> dGDP + CMP (R02091). Catalysed by uridine kinase: RSJ16_14425, RSJ16_15970.
Cytidine => CMP. dCTP + Cytidine <=> dCDP + CMP (R02371). Catalysed by uridine kinase: RSJ16_14425, RSJ16_15970.
Cytidine => CMP. dUTP + Cytidine <=> dUDP + CMP (R02372). Catalysed by uridine kinase: RSJ16_14425, RSJ16_15970.
CTP => dCTP. CTP + Formate <=> dCTP + CO2 + H2O (R11636, EC 1.1.98.6). Catalysed by ribonucleoside-triphosphate reductase (formate): RSJ16_01000, RSJ16_02500.
5-Methylcytosine => Thymine. 5-Methylcytosine + H2O <=> Thymine + Ammonia (R01411, EC 3.5.4.1). Catalysed by cytosine/creatinine deaminase: RSJ16_06110, RSJ16_10660.
Pseudouridine => Pseudouridine 5'-phosphate. ATP + Pseudouridine <=> ADP + Pseudouridine 5'-phosphate (R03315, EC 2.7.1.83). Catalysed by pseudouridine kinase: RSJ16_17220.
3'-UMP => Uridine. 3'-UMP + H2O <=> Uridine + Orthophosphate (R01877, EC 3.1.3.6). Catalysed by 5'/3'-nucleotidase: RSJ16_10695.
3'-CMP => Cytidine. 3'-CMP + H2O <=> Cytidine + Orthophosphate (R02370, EC 3.1.3.6). Catalysed by 5'/3'-nucleotidase: RSJ16_10695.
